# Lipoic acid metabolism - Actinobacillus indolicus
KEGG pathway aio00785
Organism: Actinobacillus indolicus (Prokaryotes > Bacteria > other Gammaproteobacteria > Actinobacillus)
Projected from a reference pathway through KEGG orthologs, so not all of it need apply to this organism.
Class: Metabolism > Metabolism of cofactors and vitamins

[Pyruvate oxidation, pyruvate => acetyl-CoA (module M00307, complete in this genome)]
(1) Pyruvate + Thiamin diphosphate => 2-(alpha-Hydroxyethyl)thiamine diphosphate. Pyruvate + Thiamin diphosphate <=> 2-(alpha-Hydroxyethyl)thiamine diphosphate + CO2 (R00014, EC 1.2.4.1). Catalysed by pyruvate dehydrogenase E1 component: aceE (EXH44_00135).
(2) 2-(alpha-Hydroxyethyl)thiamine diphosphate + Enzyme N6-(lipoyl)lysine <=> [Dihydrolipoyllysine-residue acetyltransferase] S-acetyldihydrolipoyllysine + Thiamin diphosphate (R03270, EC 1.2.4.1). Catalysed by pyruvate dehydrogenase E1 component: aceE.
(3) [Dihydrolipoyllysine-residue acetyltransferase] S-acetyldihydrolipoyllysine => Acetyl-CoA + Enzyme N6-(dihydrolipoyl)lysine. Acetyl-CoA + Enzyme N6-(dihydrolipoyl)lysine <=> CoA + [Dihydrolipoyllysine-residue acetyltransferase] S-acetyldihydrolipoyllysine (R02569, EC 2.3.1.12). Catalysed by pyruvate dehydrogenase E2 component (dihydrolipoyllysine-residue acetyltransferase): aceF (EXH44_00140).
* Alternative to steps 1-3: Pyruvate => Acetyl-CoA. Pyruvate + CoA + NAD+ <=> Acetyl-CoA + CO2 + NADH + H+ (R00209, EC 1.2.1.104). Catalysed by pyruvate dehydrogenase E1 component: aceE; dihydrolipoyl dehydrogenase: lpdA (EXH44_00145); pyruvate dehydrogenase E2 component (dihydrolipoyllysine-residue acetyltransferase): aceF.
(4) Enzyme N6-(dihydrolipoyl)lysine <=> Enzyme N6-(lipoyl)lysine. Enzyme N6-(dihydrolipoyl)lysine + NAD+ <=> Enzyme N6-(lipoyl)lysine + NADH + H+ (R07618, EC 1.8.1.4). Catalysed by dihydrolipoyl dehydrogenase: lpdA.

[Lipoic acid biosynthesis, plants and bacteria, octanoyl-ACP => dihydrolipoyl-E2/H (module M00881, complete in this genome)]
(1) Octanoyl-[acp] => [Lipoyl-carrier protein E2]-N6-octanoyl-L-lysine. Octanoyl-[acp] + Lipoyl-carrier protein E2 <=> [Lipoyl-carrier protein E2]-N6-octanoyl-L-lysine + Acyl-carrier protein (R12427, EC 2.3.1.181). Catalysed by lipoyl(octanoyl) transferase: lipB (EXH44_06405).
(2) [Lipoyl-carrier protein E2]-N6-octanoyl-L-lysine => Enzyme N6-(dihydrolipoyl)lysine. [Lipoyl-carrier protein E2]-N6-octanoyl-L-lysine + [Fe-S] cluster scaffold protein carrying a [4Fe-4S]2+ cluster + 2 S-Adenosyl-L-methionine + 2 Reduced [2Fe-2S] ferredoxin + 8 H+ <=> Enzyme N6-(dihydrolipoyl)lysine + [Fe-S] cluster scaffold protein + 2 Hydrogen sulfide + 4 Fe2+ + 2 L-Methionine + 2 5'-Deoxyadenosine + 2 Oxidized [2Fe-2S] ferredoxin (R12423, EC 2.8.1.8). Catalysed by lipoyl synthase: lipA (EXH44_06410).
(3) From the substrate of step 1: Octanoyl-[acp] => [Glycine cleavage system H]-N6-octanoyl-L-lysine. Octanoyl-[acp] + Glycine cleavage system H <=> [Glycine cleavage system H]-N6-octanoyl-L-lysine + Acyl-carrier protein (R12428, EC 2.3.1.181). Catalysed by lipoyl(octanoyl) transferase: lipB.
(4) [Glycine cleavage system H]-N6-octanoyl-L-lysine => Dihydrolipoylprotein. [Glycine cleavage system H]-N6-octanoyl-L-lysine + [Fe-S] cluster scaffold protein carrying a [4Fe-4S]2+ cluster + 2 S-Adenosyl-L-methionine + 2 Reduced [2Fe-2S] ferredoxin + 8 H+ <=> Dihydrolipoylprotein + [Fe-S] cluster scaffold protein + 2 Hydrogen sulfide + 4 Fe2+ + 2 L-Methionine + 2 5'-Deoxyadenosine + 2 Oxidized [2Fe-2S] ferredoxin (R12424, EC 2.8.1.8). Catalysed by lipoyl synthase: lipA.

[Further reactions]
* Dihydrolipoylprotein <=> Lipoylprotein. Dihydrolipoylprotein + NAD+ <=> Lipoylprotein + NADH + H+ (R03815, EC 1.8.1.4). Catalysed by dihydrolipoyl dehydrogenase: lpdA.
* 2-Oxoglutarate + Thiamin diphosphate => 3-Carboxy-1-hydroxypropyl-ThPP. 2-Oxoglutarate + Thiamin diphosphate <=> 3-Carboxy-1-hydroxypropyl-ThPP + CO2 (R00621, EC 1.2.4.2). Catalysed by 2-oxoglutarate dehydrogenase E1 component: sucA (EXH44_10515).
* 3-Carboxy-1-hydroxypropyl-ThPP + Enzyme N6-(lipoyl)lysine <=> [Dihydrolipoyllysine-residue succinyltransferase] S-succinyldihydrolipoyllysine + Thiamin diphosphate (R03316, EC 1.2.4.2). Catalysed by 2-oxoglutarate dehydrogenase E1 component: sucA.
* [Dihydrolipoyllysine-residue succinyltransferase] S-glutaryldihydrolipoyllysine => Enzyme N6-(dihydrolipoyl)lysine + Glutaryl-CoA. Glutaryl-CoA + Enzyme N6-(dihydrolipoyl)lysine <=> CoA + [Dihydrolipoyllysine-residue succinyltransferase] S-glutaryldihydrolipoyllysine (R02571, EC 2.3.1.61). Catalysed by 2-oxoglutarate dehydrogenase E2 component (dihydrolipoamide succinyltransferase): odhB (EXH44_10510).
* [Dihydrolipoyllysine-residue succinyltransferase] S-succinyldihydrolipoyllysine => Succinyl-CoA + Enzyme N6-(dihydrolipoyl)lysine. Succinyl-CoA + Enzyme N6-(dihydrolipoyl)lysine <=> CoA + [Dihydrolipoyllysine-residue succinyltransferase] S-succinyldihydrolipoyllysine (R02570, EC 2.3.1.61). Catalysed by 2-oxoglutarate dehydrogenase E2 component (dihydrolipoamide succinyltransferase): odhB.

[Modules complete in this genome]
* Pyruvate oxidation, pyruvate => acetyl-CoA (M00307)
* Lipoic acid biosynthesis, plants and bacteria, octanoyl-ACP => dihydrolipoyl-E2/H (M00881)
